A KEGG organism pathway
Organism: Callorhinchus milii (elephant shark) (Eukaryotes > Animals > other Vertebrates > Cartilaginous fishes)
Derived from the reference map by orthology, which does not show that the pathway is active here.

## Interactions and regulation (reference wiring, genes placed by orthology)
  Key: -> activation, -| inhibition, => induced expression, =| repressed expression, --- binding, -+- dissociation, ..> indirect effect, -/- lost interaction, ... state change.
  ptch1 -| smo
  smurf2/smurf1 -> ptch1
  103177327 [GRK4_5_6]/103186330 [GRK4_5_6]/103186576 [GRK4_5_6] -> smo (phosphorylation)
  prkacba/103189096 [PKA] -> smo (phosphorylation)
  csnk1a1 group (csnk1a1, 103182354 [CSNK1G], 103188189 [CSNK1G], 103189685 [CSNK1G], 103189787 [CSNK1E]) -> smo (phosphorylation)

## Genes
  gsk3ba (103180204): glycogen synthase kinase-3 beta isoform X1 [K03083; EC 2.7.11.26]
  103182116: S-phase kinase-associated protein 1 [K03094]
  103183679: S-phase kinase-associated protein 1 [K03094]
  cul1b (103187003): cullin-1b [K03347]
  103177316: F-box/WD repeat-containing protein 11 isoform X2 [K03362]
  rbx1 (103189242): E3 ubiquitin-protein ligase RBX1 [K03868; EC 2.3.2.32]
  cul3b (103175388): cullin-3b [K03869]
  prkacba (103174709): protein kinase, cAMP-dependent, catalytic, beta a isoform X2 [K04345; EC 2.7.11.11]
  103189096: cAMP-dependent protein kinase catalytic subunit alpha isoform X1 [K04345; EC 2.7.11.11]
  bmp4 (103175246): bone morphogenetic protein 4 isoform X1 [K04662]
  smurf2 (103175606): E3 ubiquitin-protein ligase SMURF2 [K04678; EC 2.3.2.26]
  smurf1 (103186890): E3 ubiquitin-protein ligase SMURF1 [K04678; EC 2.3.2.26]
  ptch1 (103182828): patched 1 [K06225]
  smo (103176969): smoothened homolog [K06226]
  sufu (103190169): suppressor of fused [K06229]
  103177327: G protein-coupled receptor kinase 6 isoform X1 [K08291; EC 2.7.11.16]
  103186330: G protein-coupled receptor kinase 5 isoform X1 [K08291; EC 2.7.11.16]
  103186576: G protein-coupled receptor kinase 5 [K08291; EC 2.7.11.16]
  csnk1a1 (103186939): casein kinase I isoform X1 [K08957; EC 2.7.11.1]
  103182354: casein kinase I isoform X5 [K08958; EC 2.7.11.1]
  103188189: casein kinase I isoform X1 [K08958; EC 2.7.11.1]
  103189685: casein kinase I isoform X1 [K08958; EC 2.7.11.1]
  103189787: casein kinase I [K08960; EC 2.7.11.1]
  en1a (103180366): homeobox protein engrailed-1a [K09319]
  121848125: homeobox protein engrailed-1-B-like [K09319]
  spopla (103180392): speckle-type POZ protein [K10523]
  103183823: speckle-type POZ protein [K10523]
  hhat (103178009): protein-cysteine N-palmitoyltransferase HHAT [K24678; EC 2.3.1.-]
  disp1 (103181640): protein dispatched 1 [K24680]

The pathway described above: Hedgehog signaling pathway - fly - Callorhinchus milii (elephant shark)
KEGG pathway cmk04341
Class: Environmental Information Processing > Signal transduction
